Organism: Golovinomyces cichoracearum. Proteins placed by automatic annotation (unreviewed entries).

Member: glutamate synthase (NADH) (EC 1.4.1.14). Genes: GcM3_187006 (A0A420HJB7)
  2 L-glutamate + NAD(+) = L-glutamine + 2-oxoglutarate + NADH + H(+) [RHEA:13753]

Pathway: nitrogen metabolism (energy metabolism) in Golovinomyces cichoracearum.
